Organism: Sorghum bicolor
Source: MapMan bin assignment (PLAZA 5.0)

Genes assigned to this bin (1):
- LOC8074512 (26S proteasome non-ATPase regulatory subunit 14 homolog)

MapMan bin: Protein homeostasis > ubiquitin-proteasome system > 26S proteasome > 19S regulatory particle > non-ATPase components > regulatory component RPN11
Identifier: 19.2.5.2.2.10
Parent bin: Protein homeostasis > ubiquitin-proteasome system > 26S proteasome > 19S regulatory particle > non-ATPase components
